A KEGG organism pathway
Organism: Oenanthe melanoleuca (Eastern black-eared wheatear) (Eukaryotes > Animals > Birds > Passeriformes)
Genes are placed on KEGG's reference pathway by orthology. The organism may not use every step.

[Interactions and regulation (reference wiring, genes placed by orthology)]
SEC13/SEC31A/SEC31B binds SEC23B group (SEC23B, SEC23A, SEC24B, SEC24D, SEC24A, SEC24C) and SAR1B/SAR1A.
PREB activates SAR1B/SAR1A.
ERO1A/ERO1B activates P4HB group (P4HB, PDIA4, PDIA6, ERP29, TXNDC5).
BCAP31 binds the complex of SSR1/SSR2/SSR3 + SEC61A2 group (SEC61A2, SEC61A1, SEC61B, SEC61G).
SVIP inhibits UBXN4 group (UBXN4, UBXN1, UBXN2A, UBXN6, NSFL1C) and NPLOC4.
SVIP binds VCP.
UBXN4 group binds VCP.
NPLOC4 binds VCP and UFD1.
EIF2AK3 phosphorylates EIF2S1.
EIF2AK3 activates NFE2L2.
EIF2S1 activates ATF4.
ATF4 activates DDIT3.
DDIT3 inhibits BCL2.
NFE2L2 activates DDIT3.
WFS1 inhibits ATF6.
ATF6 activates DDIT3.
ERN2/ERN1 activates TRAF2 and XBP1.
TRAF2 activates MAP3K5.
MAP3K5 activates MAP2K7.
MAP2K7 activates MAPK10/MAPK8/MAPK9.
XBP1 activates DDIT3.
BCL2 inhibits BAX/BAK1.
BAX/BAK1 activates CAPN11/CAPN1/CAPN2.

[Genes]
SEC61A2 (130248209): protein transport protein Sec61 subunit alpha isoform X1 [K10956]
SEC61A1 (130258089): protein transport protein Sec61 subunit alpha [K10956]
SEC61B (130249504): protein transport protein Sec61 subunit beta [K09481]
SEC61G (130249201): protein transport protein Sec61 subunit gamma isoform X1 [K07342]
SEC62 (130257016): translocation protein SEC62 [K12275]
SEC63 (130250675): translocation protein SEC63 homolog [K09540]
RPN1 (130258419): dolichyl-diphosphooligosaccharide--protein glycosyltransferase subunit 1 [K12666]
RPN2 (130261237): dolichyl-diphosphooligosaccharide--protein glycosyltransferase subunit 2 [K12667]
DAD1 (130264179): dolichyl-diphosphooligosaccharide--protein glycosyltransferase subunit DAD1 [K12668]
DDOST (130261559): dolichyl-diphosphooligosaccharide--protein glycosyltransferase 48 kDa subunit [K12670]
STT3A (130262546): dolichyl-diphosphooligosaccharide--protein glycosyltransferase subunit STT3A [K07151; EC 2.4.99.18]
STT3B (130248951): dolichyl-diphosphooligosaccharide--protein glycosyltransferase subunit STT3B [K07151; EC 2.4.99.18]
TUSC3 (130252515): tumor suppressor candidate 3 isoform X1 [K19478]
MAGT1 (130253027): magnesium transporter protein 1 [K19478]
OSTC (130252148): oligosaccharyltransferase complex subunit OSTC [K26501]
TMEM258 (130253689): transmembrane protein 258 [K26502]
MOGS (130252094): mannosyl-oligosaccharide glucosidase [K01228; EC 3.2.1.106]
CKAP4 (130248302): cytoskeleton-associated protein 4 [K13999]
RRBP1 (130251627): ribosome-binding protein 1 isoform X1 [K14000]
SIL1 (130258635): nucleotide exchange factor SIL1 [K14001]
HYOU1 (130262580): hypoxia up-regulated protein 1 [K09486]
HSPA5 (130260132): endoplasmic reticulum chaperone BiP [K09490; EC 5.6.1.10]
DNAJB11 (130257028): dnaJ homolog subfamily B member 11 [K09517]
DNAJC1 (130249790): dnaJ homolog subfamily C member 1 [K09521]
DNAJC3 (130249824): dnaJ homolog subfamily C member 3 [K09523]
DNAJC10 (130255805): dnaJ homolog subfamily C member 10 isoform X1 [K09530; EC 1.8.4.-]
HSP90B1 (130248583): endoplasmin [K09487]
GANAB (130262608): LOW QUALITY PROTEIN: neutral alpha-glucosidase AB [K05546; EC 3.2.1.207]
CANX (130258970): calnexin [K08054]
PDIA3 (130257135): protein disulfide-isomerase A3 [K08056; EC 5.3.4.1]
CALR (130262780): calreticulin [K08057]
MAN1A1 (130250709): mannosyl-oligosaccharide 1,2-alpha-mannosidase IA [K01230; EC 3.2.1.113]
MAN1C1 (130262131): mannosyl-oligosaccharide 1,2-alpha-mannosidase IC isoform X1 [K01230; EC 3.2.1.113]
MAN1A2 (130265255): mannosyl-oligosaccharide 1,2-alpha-mannosidase IB [K01230; EC 3.2.1.113]
MAN1B1 (130259971): endoplasmic reticulum mannosyl-oligosaccharide 1,2-alpha-mannosidase [K23741; EC 3.2.1.209]
LMAN2 (130258987): vesicular integral-membrane protein VIP36 [K10082]
LMAN1 (130265096): protein ERGIC-53 isoform X1 [K10080]
PREB (130251793): prolactin regulatory element-binding protein isoform X1 [K14003]
SAR1B (130258838): GTP-binding protein SAR1b [K07953; EC 3.6.5.-]
SAR1A (130255190): GTP-binding protein SAR1a [K07953; EC 3.6.5.-]
SEC13 (130258081): protein SEC13 homolog isoform X1 [K14004]
SEC31A (130252570): protein transport protein Sec31A isoform X1 [K14005]
SEC31B (130254824): protein transport protein Sec31B [K14005]
SEC23B (130251081): protein transport protein Sec23B isoform X1 [K14006]
SEC23A (130253758): protein transport protein Sec23A [K14006]
SEC24B (130252260): protein transport protein Sec24B isoform X1 [K14007]
SEC24D (130252425): protein transport protein Sec24D [K14007]
SEC24A (130258836): protein transport protein Sec24A isoform X1 [K14007]
SEC24C (130254902): protein transport protein Sec24C isoform X1 [K14007]
UGGT2 (130255557): UDP-glucose:glycoprotein glucosyltransferase 2 isoform X1 [K11718; EC 2.4.1.-]
UGGT1 (130256762): UDP-glucose:glycoprotein glucosyltransferase 1 isoform X1 [K11718; EC 2.4.1.-]
EDEM1 (130258338): ER degradation-enhancing alpha-mannosidase-like protein 1 isoform X1 [K10084]
EDEM2 (130261145): ER degradation-enhancing alpha-mannosidase-like protein 2 [K10085]
EDEM3 (130256146): ER degradation-enhancing alpha-mannosidase-like protein 3 [K10086]
P4HB (130260642): protein disulfide-isomerase [K09580; EC 5.3.4.1]
PDIA4 (130249847): protein disulfide-isomerase A4 [K09582; EC 5.3.4.1]
PDIA6 (130251649): protein disulfide-isomerase A6 [K09584; EC 5.3.4.1]
ERP29 (130259909): endoplasmic reticulum resident protein 29 [K09586]
TXNDC5 (130249713): thioredoxin domain-containing protein 5 isoform X1 [K13984; EC 5.3.4.1]
ERO1A (130254267): ERO1-like protein alpha [K10950; EC 1.8.4.-]
ERO1B (130251055): ERO1-like protein beta isoform X1 [K10976; EC 1.8.4.-]
OS9 (130265782): protein OS-9 isoform X1 [K10088]
ERLEC1 (130251780): endoplasmic reticulum lectin 1 isoform X1 [K14008]
SSR1 (130249714): translocon-associated protein subunit alpha [K13249]
SSR2 (130263179): translocon-associated protein subunit beta [K13250]
SSR3 (130256758): translocon-associated protein subunit gamma [K13251]
BCAP31 (130262839): B-cell receptor-associated protein 31 isoform X1 [K14009]
TRAM1 (130250387): translocating chain-associated membrane protein 1 [K14010]
DERL1 (130250333): derlin-1 [K11519]
DERL3 (130259755): derlin-3 isoform X1 [K13989]
130266730: derlin-2-like isoform X1 [K13989]
DERL2 (130260895): derlin-2 [K13989]
UBXN4 (130255397): UBX domain-containing protein 4 [K24348]
UBXN1 (130262832): UBX domain-containing protein 1 [K24348]
UBXN2A (130250778): UBX domain-containing protein 2A isoform X1 [K24349]
UBXN6 (130264320): UBX domain-containing protein 6 isoform X1 [K14011]
NSFL1C (130261386): NSFL1 cofactor p47 [K14012]
SVIP (130253422): small VCP/p97-interacting protein [K14014]
VCP (130265315): transitional endoplasmic reticulum ATPase [K13525]
NPLOC4 (130260526): nuclear protein localization protein 4 homolog [K14015]
UFD1 (130259582): ubiquitin recognition factor in ER-associated degradation protein 1 isoform X1 [K14016]
HSPA8 (130262450): heat shock cognate 71 kDa protein [K03283]
DNAJA1 (130265355): dnaJ homolog subfamily A member 1 [K09502]
130262691: dnaJ homolog subfamily A member 1-like [K09502]
DNAJA2 (130257731): dnaJ homolog subfamily A member 2 [K09503]
DNAJB1 (130263062): dnaJ homolog subfamily B member 1 isoform X1 [K09507]
DNAJB2 (130255334): dnaJ homolog subfamily B member 2 isoform X1 [K09508]
DNAJB12 (130255191): dnaJ homolog subfamily B member 12 [K09518]
DNAJC5G (130250961): dnaJ homolog subfamily C member 5G [K09525]
DNAJC5 (130261300): dnaJ homolog subfamily C member 5 [K09525]
DNAJC5B (130248761): dnaJ homolog subfamily C member 5B [K09525]
HSP90AB1 (130251200): heat shock protein HSP 90-beta [K04079]
HSP90AA1 (130253553): heat shock protein HSP 90-alpha [K04079]
HSPA4L (130252476): heat shock 70 kDa protein 4L [K09485]
HSPH1 (130249396): heat shock protein 105 kDa isoform X1 [K09485]
BAG1 (130250433): BAG family molecular chaperone regulator 1 isoform X1 [K09555]
BAG2 (130250716): BAG family molecular chaperone regulator 2 [K09556]
CRYAA (130260163): alpha-crystallin A chain [K09541]
CRYAB (130262491): alpha-crystallin B chain [K09542]
YOD1 (130263693): ubiquitin thioesterase OTU1 [K13719; EC 3.1.2.-]
PLAA (130265631): phospholipase A-2-activating protein isoform X1 [K14018]
RAD23B (130264827): UV excision repair protein RAD23 homolog B isoform X1 [K10839]
UBQLN4 (130263141): ubiquilin-4 isoform X1 [K04523]
UBQLN1 (130264764): ubiquilin-1 isoform X1 [K04523]
NGLY1 (130250388): peptide-N(4)-(N-acetyl-beta- glucosaminyl)asparagine amidase [K01456; EC 3.5.1.52]
ATXN3 (130266829): ataxin-3 [K11863; EC 3.4.22.-]
UBE4B (130261584): ubiquitin conjugation factor E4 B isoform X1 [K10597; EC 2.3.2.27]
EIF2AK3 (130252489): eukaryotic translation initiation factor 2-alpha kinase 3 [K08860; EC 2.7.11.1]
EIF2S1 (130253857): eukaryotic translation initiation factor 2 subunit 1 [K03237]
NFE2L2 (130255827): nuclear factor erythroid 2-related factor 2 [K05638]
ATF4 (130261800): cyclic AMP-dependent transcription factor ATF-4 [K04374]
DDIT3 (130265810): DNA damage-inducible transcript 3 protein [K04452]
BCL2 (130249137): apoptosis regulator Bcl-2 [K02161]
ATF6 (130256104): cyclic AMP-dependent transcription factor ATF-6 alpha isoform X1 [K09054]
WFS1 (130252560): wolframin isoform X1 [K14020]
MBTPS1 (130258048): membrane-bound transcription factor site-1 protease isoform X1 [K08653; EC 3.4.21.112]
MBTPS2 (130260509): LOW QUALITY PROTEIN: membrane-bound transcription factor site-2 protease [K07765; EC 3.4.24.85]
XBP1 (130259823): X-box-binding protein 1 [K09027]
ERN2 (130259312): serine/threonine-protein kinase/endoribonuclease IRE2 isoform X1 [K08852; EC 2.7.11.1, 3.1.26.-]
ERN1 (130260397): serine/threonine-protein kinase/endoribonuclease IRE1 [K08852; EC 2.7.11.1, 3.1.26.-]
TRAF2 (130260219): TNF receptor-associated factor 2 isoform X1 [K03173; EC 2.3.2.27]
MAP3K5 (130251886): mitogen-activated protein kinase kinase kinase 5 [K04426; EC 2.7.11.25]
MAP2K7 (130263048): dual specificity mitogen-activated protein kinase kinase 7 isoform X1 [K04431; EC 2.7.12.2]
MAPK10 (130252708): mitogen-activated protein kinase 10 isoform X1 [K04440; EC 2.7.11.24]
MAPK8 (130254720): mitogen-activated protein kinase 8 isoform X1 [K04440; EC 2.7.11.24]
MAPK9 (130258632): mitogen-activated protein kinase 9 isoform X1 [K04440; EC 2.7.11.24]
BAX (130250076): apoptosis regulator BAX [K02159]
BAK1 (130263807): bcl-2 homologous antagonist/killer [K14021]
CAPN11 (130251197): calpain-11 isoform X1 [K01367; EC 3.4.22.52]
CAPN1 (130262735): calpain-1 catalytic subunit isoform X1 [K01367; EC 3.4.22.52]
CAPN2 (130250773): calpain-2 catalytic subunit [K03853; EC 3.4.22.53]
MARCHF6 (130248891): E3 ubiquitin-protein ligase MARCHF6 isoform X1 [K10661; EC 2.3.2.27]
UBE2J1 (130251122): ubiquitin-conjugating enzyme E2 J1 isoform X1 [K10578; EC 2.3.2.23]
UBE2J2 (130261740): ubiquitin-conjugating enzyme E2 J2 [K04554; EC 2.3.2.23]
UBE2G1 (130260865): ubiquitin-conjugating enzyme E2 G1 isoform X1 [K10575; EC 2.3.2.23]
UBE2G2 (130256601): ubiquitin-conjugating enzyme E2 G2 [K04555; EC 2.3.2.23]
SYVN1 (130262927): E3 ubiquitin-protein ligase synoviolin [K10601; EC 2.3.2.27]
RNF185 (130259800): E3 ubiquitin-protein ligase RNF185 [K10666; EC 2.3.2.27]
SELENOS (130257233): selenoprotein S [K14025]
SEL1L (130253707): protein sel-1 homolog 1 [K14026]
HERPUD1 (130257802): homocysteine-responsive endoplasmic reticulum-resident ubiquitin-like domain member 1 protein [K14027]
AMFR (130257661): E3 ubiquitin-protein ligase AMFR [K10636; EC 2.3.2.36]
STUB1 (130259119): E3 ubiquitin-protein ligase CHIP [K09561; EC 2.3.2.27]
UBE2D3 (130252132): ubiquitin-conjugating enzyme E2 D3 [K06689; EC 2.3.2.23]
UBE2D1 (130254699): ubiquitin-conjugating enzyme E2 D1 isoform X1 [K06689; EC 2.3.2.23]
UBE2D2 (130258657): ubiquitin-conjugating enzyme E2 D2 [K06689; EC 2.3.2.23]
PRKN (130251513): E3 ubiquitin-protein ligase parkin [K04556; EC 2.3.2.31]
RBX1 (130248223): E3 ubiquitin-protein ligase RBX1 [K03868; EC 2.3.2.32]
CUL1 (130248947): cullin-1 [K03347]
SKP1 (130258942): S-phase kinase-associated protein 1 [K03094]
130261578: F-box only protein 2-like [K10099]
130261577: F-box only protein 6-like [K10100]

[Compounds on the reference map, across all species]
Calcium cation; (Glc)3 (GlcNAc)2 (Man)9 (Asn)1; (Glc)1 (GlcNAc)2 (Man)9 (Asn)1; (GlcNAc)2 (Man)9 (Asn)1; (GlcNAc)2 (Man)5 (Asn)1; (GlcNAc)2 (Man)8 (Asn)1

This pathway is Protein processing in endoplasmic reticulum - Oenanthe melanoleuca (Eastern black-eared wheatear).
KEGG pathway oma04141
Class: Genetic Information Processing > Folding, sorting and degradation

The endoplasmic reticulum (ER) is a subcellular organelle where proteins are folded with the help of lumenal chaperones. Newly synthesized peptides enter the ER via the sec61 pore and are glycosylated. Correctly folded proteins are packaged into transport vesicles that shuttle them to the Golgi complex. Misfolded proteins are retained within the ER lumen in complex with molecular chaperones. Proteins that are terminally misfolded bind to BiP and are directed toward degradation through the proteasome in a process called ER-associated degradation (ERAD). Accumulation of misfolded proteins in the ER causes ER stress and activates a signaling pathway called the unfolded protein response (UPR). In certain severe situations, however, the protective mechanisms activated by the UPR are not sufficient to restore normal ER function and cells die by apoptosis.

[Related pathways]
N-Glycan biosynthesis; Proteasome; Protein export; Apoptosis
